MapMan bin: Solute transport > carrier-mediated transport > anion channel / anion:proton antiporter (CLC)
Species: Brachypodium distachyon
Database: MapMan bin assignment (PLAZA 5.0)
Identifier: 24.2.15
Parent bin: Solute transport > carrier-mediated transport

Genes assigned to this bin (10):
- LOC100823897 (putative chloride channel-like protein CLC-g)
- LOC100825238 (chloride channel protein CLC-a)
- LOC100826302 (chloride channel protein CLC-d)
- LOC100827030 (putative chloride channel-like protein CLC-g)
- LOC100833463 (chloride channel protein CLC-c)
- LOC100833604 (chloride channel protein CLC-f)
- LOC100833796 (chloride channel protein CLC-f)
- LOC100843995 (chloride channel protein CLC-c)
- LOC100846295 (chloride channel protein CLC-e)
- LOC100846297 (chloride channel protein CLC-c)
